2763667.3 (emmamglass/ProbioticsAndWomensHealth), a genome-scale metabolic model of Wansuia hejianensis: subsystems with one or two reactions
The model file names no subsystems; reactions are grouped by the subsystem or pathway that their identifiers have in BiGG, VMH, KEGG or MetaCyc, so a group may be only a fragment of its pathway.
Gene identifiers with a prefix, such as blau:DQQ01_01435, appear to be sequence matches in KEGG and can belong to other species.

superpathway of seleno-compound metabolism
1. O3-Acetyl-L-serine acetate-lyase (adding hydrogen sulfide), EC 2.5.1.47
   Selenide + O-Acetyl-L-serine <=> Selenocysteine + Acetate  (cytosol)
   Genes: blau:DQQ01_01435 or cmiu:B1H56_02410 or pfla:Pflav_073950 or rob:CK5_24170

Glycosphingolipid biosynthesis - ganglio series
1. N-Acetyl-D-galactosaminyl-(N-acetylneuraminyl)-D-galactosyl-D- glucosylceramide N-acetylhexosaminohydrolase, EC 3.2.1.52
   GM2 + H2O <=> N-Acetyl-beta-D-galactosamine + GM3  (cytosol)
   Genes: bbi:BBIF_1476 or erm:EYR00_13495

Biosynthesis of unsaturated fatty acids
1. rxn07573, EC 1.1.1.-
   3-Oxostearoyl-CoA + NADPH + H+ <=> 3-Hydroxystearoyl-CoA + NADP  (cytosol)
   Genes: pom:MED152_05660 or cct:CC1_00450 or rgn:RGna_16070 or csci:HDCHBGLK_00608 or pgm:PGRAT_01330

glycerol degradation V
1. Phosphoenolpyruvate:glycerone phosphotransferase, EC 2.7.1.121
   Phosphoenolpyruvate + Glycerone => Pyruvate + Glycerone-phosphate  (cytosol)
   Genes: smd:Smed_3825 or lne:FZC33_06400 or arca:HC352_05765 or csci:HDCHBGLK_00755 or csci:HDCHBGLK_00756

Biosynthesis of type II polyketide products
1. R09354
   Plicamycin => 4'-keto-mithramycin + 2 H+  (cytosol)
   Genes: ag:CAK50787

Metabolism of xenobiotics by cytochrome P450
1. Trichloroethanol:NAD+ oxidoreductase, EC 1.1.1.1
   Chloral hydrate + NADH + H+ <=> Trichloroethanol + H2O + NAD  (cytosol)
   Genes: bfr:BF1290 or rle:pRL120042
2. 1,2-Dihydronaphthalene-1,2-diol dehydrogenase, EC 1.3.1.20
   1,2-Dihydronaphthalene-1,2-diol + NADP => 1,2-Naphthalenediol + NADPH + H+  (cytosol)
   Genes: pkb:B4V02_20495

Naphthalene degradation
1. Alcohol:Nad+ Oxidoreductase, EC 1.1.1.1
   (2-Naphthyl)methanol + NAD <=> 2-Naphthaldehyde + NADH + H+  (cytosol)
   Genes: bfr:BF1290 or sbu:SpiBuddy_2716 or blab:EYS05_02125 or rle:pRL120042
2. 1-Hydroxymethylnaphthalene:Nad+ Oxidoreductase, EC 1.1.1.1
   1-Naphthalenemethanol + NAD <=> 1-Naphthaldehyde + NADH + H+  (cytosol)
   Genes: bfr:BF1290 or sbu:SpiBuddy_2716 or blab:EYS05_02125 or rle:pRL120042

Retinol metabolism
1. Retinol Dehydrogenase, EC 1.1.1.1, 1.1.1.105
   Retinol + NAD <=> Retinal + NADH + H+  (cytosol)
   Genes: bfr:BF1290 or rle:pRL120042

lactose degradation II
1. 3-Ketolactose Hydrolase, EC 3.2.1.23
   3-Ketolactose + H2O <=> 3-Keto-beta-D-galactose + beta-D-Glucose  (cytosol)
   Genes: tth:TT_P0220 or lrs:PX52LOC_03356

Isoflavonoid biosynthesis
1. 2',7-dihydroxy-4',5'-methylenedioxyisoflavone reductase, EC 1.3.1.45
   Vestitone + NADP <=> 2'-Hydroformononetin + NADPH + 2 H+  (cytosol)
   Genes: dov:DSCO28_71380

Butirosin and neomycin biosynthesis
1. FMNH2:NAD+ oxidoreductase, EC 1.5.1.-, 1.5.1.29, 1.5.1.39
   NAD + FMNH2 <=> NADH + FMN + H+  (cytosol)
   Genes: mpi:Mpet_2012 or fpa:FPR_06350
2. FMN reductase, EC 1.5.1.-, 1.5.1.29, 1.5.1.38
   NADPH + FMN + H+ <=> NADP + FMNH2  (cytosol)
   Genes: mpi:Mpet_2012 or fpa:FPR_06350 or vte:BHY08_05990

N-Glycan biosynthesis
1. GDPmannose:dolichyl-phosphate O-beta-D-mannosyltransferase, EC 2.4.1.83
   GDP-mannose + Dolichyl phosphate + H+ <=> Dolichyl phosphate D-mannose + GDP  (cytosol)
   Genes: pbj:VN24_04215 or rpa:RPA4057 or acel:acsn021_30390 or das:Daes_1980 or lfs:HFV01_14505

Lipoic acid metabolism
1. ATP:lipoate adenylyltransferase, EC 2.7.7.63
   (R)-Lipoic acid + ATP => PPi + Lipoyl-AMP  (cytosol)
   Genes: arf:AR1Y2_1802 or amt:Amet_3205
2. rxn07585, EC 2.7.7.63
   Lipoyl-AMP + Apoprotein <=> Protein N6-(lipoyl)lysine + AMP + 2 H+  (cytosol)
   Genes: arf:AR1Y2_1802 or amt:Amet_3205

Penicillin and cephalosporin biosynthesis
1. N-(5-Amino-5-Carboxypentanoyl)-L-Cysteinyl-D-Valine Synthase, EC 6.3.2.26
   H2O + 3 ATP + L-Cysteine + L-Valine + L-2-Aminoadipate => ACV + 3 PPi + 3 AMP + 6 H+  (cytosol)
   Genes: sct:SCAT_5684
2. Cephalosporin-C acetylhdrolase, EC 3.1.1.41
   Cephalosporin C + H2O <=> Deacetylcephalosporin C + Acetate + H+  (cytosol)
   Genes: fgg:FSB75_00225

Lysine degradation
1. glutarate-semialdehyde:NAD+ oxidoreductase, EC 1.2.1.20
   5-Oxopentanoate + H2O + NAD <=> Glutarate + NADH + 2 H+  (cytosol)
   Genes: pnp:IJ22_14300

pyruvate fermentation to acetate and lactate I
1. Pyruvate Dehydrogenase, EC 1.2.1.-, 1.2.1.M10, 1.2.4.1
   NAD + CoA + Pyruvate <=> NADH + CO2 + Acetyl-CoA  (cytosol)
   Genes: fpla:A4U99_13655 or lsz:JCM16776_1646 or spoa:EQM13_14650 or lwd:JCM16777_0427 or leo:AMK43_02720 or awo:Awo_c29410 or cyl:AA637_12975 or fpla:A4U99_13640

Toluene degradation
1. Aromatic Alcohol:Nad+ Oxidoreductase, EC 1.1.1.90
   Phenylcarbinol + NAD <=> Benzaldehyde + NADH + H+  (cytosol)
   Genes: cls:CXIVA_04860

Phosphonate and phosphinate metabolism
1. (2-Aminoethyl)phosphonate:pyruvate aminotransferase, EC 2.6.1.37
   Ciliatine + Pyruvate <=> L-Alanine + Phosphonoacetaldehyde  (cytosol)
   Genes: bpro:PMF13cell1_01420
2. 2-Phosphonoacetaldehyde phosphonohydrolase, EC 3.11.1.1
   Phosphonoacetaldehyde + H2O => Phosphate + H+ + Acetaldehyde  (cytosol)
   Genes: phx:KGNDJEFE_02123

Biosynthesis of type II polyketide backbone
1. R09259
   3,5,7,9,11,13,15-Heptaoxo-hexadecanoyl-[acp] <=> 7,9,12-Octaketide intermediate 1  (cytosol)
   Genes: svi:Svir_33710

D-Alanine metabolism
1. ALAR, EC 5.1.1.1
   L-Alanine <=> D-Alanine  (cytosol)
   Genes: csb:CLSA_c30890 or rrs:RoseRS_2559 or pth:PTH_0660
2. ALAALAr, EC 6.3.2.4
   ATP + 2 D-Alanine => ADP + Phosphate + H+ + Ala-Ala  (cytosol)
   Genes: blab:EYS05_08405

C5-Branched dibasic acid metabolism
1. Itaconate--CoA ligase (ADP-forming), EC 6.2.1.5
   Itaconate + ATP + CoA <=> Itaconyl-CoA + ADP + Phosphate  (cytosol)
   Genes: aco:Amico_0516 or aco:Amico_0515

molybdenum cofactor biosynthesis
1. ATP:molybdopterin adenylyltransferase, EC 2.7.7.75
   Molybdopterin + ATP <=> 5'-O-{[({[(5aR,8R,9aR)-2-amino-4-oxo-6-sulfanyl-7-sulfido-3,5,5a,8,9a,10-hexahydro-4H-pyrano[3,2-g]pteridin-8-yl]methoxy}phosphinato)oxy]phosphinato}adenosine + PPi  (cytosol)
   Genes: byl:A4V09_02710 or rpne:NCTC8284_03738
2. Adenylyl-Molybdopterin:Molybdate Molybdate Transferase (Amp-Forming), EC 2.10.1.1
   Molybdate + 5'-O-{[({[(5aR,8R,9aR)-2-amino-4-oxo-6-sulfanyl-7-sulfido-3,5,5a,8,9a,10-hexahydro-4H-pyrano[3,2-g]pteridin-8-yl]methoxy}phosphinato)oxy]phosphinato}adenosine + H+ <=> Mo-molybdopterin + H2O + AMP  (cytosol)
   Genes: aai:AARI_04680 or iva:Isova_2221 or lxl:KDY119_02433 or stha:NCTC11429_03977

ribose phosphorylation
1. D-Ribose Pyranase, EC 5.-.-.-, 5.4.99.-, 5.4.99.62
   Ribose <=> beta-D-Ribofuranose  (cytosol)
   Genes: csci:HDCHBGLK_00801 or ssm:Spirs_1174

Chlorocyclohexane and chlorobenzene degradation
1. Chloroacetic acid halidohydrolase, EC 3.8.1.2, 3.8.1.3
   Chloroacetic acid + H2O <=> Cl- + H+ + Glycolate  (cytosol)
   Genes: gym:GYMC10_4460 or minf:MESINF_0587

superpathway of cytosolic glycolysis (plants), pyruvate dehydrogenase and TCA cycle
1. 2-Oxoglutarate dehydrogenase complex, EC 1.2.1.M9, 1.2.4.2, 1.8.1.4
   NAD + CoA + 2-Oxoglutarate <=> NADH + CO2 + Succinyl-CoA  (cytosol)
   Genes: spoa:EQM13_14650 or fpla:A4U99_13640

S-methyl-5'-thioadenosine degradation III
1. S-Methyl-5'-Thioadenosine Amidohydrolase, EC 3.5.4.31
   5-Methylthioadenosine + H2O + H+ <=> 5'-Deoxy-5'-methylthioinosine + NH3  (cytosol)
   Genes: amr:AM1_5035 or awo:Awo_c23090

Nitrotoluene degradation
1. acetyl-CoA:2,4-diamino-6-nitrotoluene N-acetyltransferase, EC 2.3.1.5
   2,4-Diamino-6-nitrotoluene + Acetyl-CoA => 4-Acetamido-2-amino-6-nitrotoluene + CoA  (cytosol)
   Genes: pjd:Pjdr2_3277 or pow:IJ21_44790

citrate lyase activation
1. Atp:3'-Dephospho-Coa 5-Triphosphoribosyltransferase, EC 2.4.2.52, 2.7.8.25
   ATP + Dephospho-CoA <=> 2'-(5''-triphosphoribosyl)-3'-dephospho-CoA + Adenine  (cytosol)
   Genes: auh:AWM75_07060

Aminoacyl-tRNA biosynthesis
1. Glu-Trna(Gln):L-Glutamine Amido-Ligase(Adp-Forming), EC 6.3.5.7
   Glu-tRNA(Gln) + H2O + ATP + L-Glutamine <=> Gln-tRNA(Gln) + ADP + Phosphate + L-Glutamate + H+  (cytosol)
   Genes: ere:EUBREC_1168 or arf:AR1Y2_2540 or rix:RO1_39010 or rho:RHOM_10060
2. Asp-tRNA(Asn):L-glutamine amido-ligase (ADP-forming), EC 6.3.5.6
   Asn-tRNA(Asn) + ADP + Phosphate + L-Glutamate + 2 H+ <=> Asp-tRNA(Asn) + H2O + ATP + L-Glutamine  (cytosol)
   Genes: ere:EUBREC_1168 or arf:AR1Y2_2540 or rix:RO1_39010 or rho:RHOM_10060

Biotin metabolism
1. Biotin:CoA ligase (AMP-forming), EC 6.2.1.11, 6.3.4.10, 6.3.4.11
   BIOT + ATP => Biotinyl-5-AMP + PPi  (cytosol)
   Genes: tsg:HLK68_11075 or wci:WS105_0555 or rgn:RGna_12860
2. Biotinyl-5'-AMP:apo-[carboxylase] ligase (AMP-forming), EC 6.3.4.10, 6.3.4.11, 6.3.4.15
   Apo-[carboxylase] + Biotinyl-5-AMP <=> AMP + 2 H+ + Holo-[carboxylase]  (cytosol)
   Genes: tsg:HLK68_11075 or wci:WS105_0555 or rgn:RGna_12860

unsaturated, even numbered fatty acid beta-oxidation
1. Atech2, EC 4.2.1.119, 4.2.1.17, 4.2.1.55
   3-Hydroxybutanoyl-CoA <=> H2O + Crotonyl-CoA  (cytosol)
   Genes: dex:HWD60_13890

acetyl-CoA fermentation to butanoate II
1. (S)-3-Hydroxybutanoyl-CoA:NADP+ oxidoreductase, EC 1.1.1.157, 1.1.1.36
   3-Hydroxybutanoyl-CoA + NADP <=> NADPH + H+ + Acetoacetyl-CoA  (cytosol)
   Genes: ehl:EHLA_0165

cyanate degradation
1. Carbonic acid hydro-lyase, EC 4.2.1.1
   H+ + H2CO3 <=> H2O + CO2  (cytosol)
   Genes: shi:Shel_09780

Carbon fixation pathways in prokaryotes
1. 5-Methyltetrahydrofolate:Corrinoid Co-Methyltransferase, EC 2.1.1.-, 2.1.1.258, 2.3.1.169
   Corrinoid + H+ + 5-Methyltetrahydrofolate <=> Methylcorrinoid + Tetrahydrofolate  (cytosol)
   Genes: blab:EYS05_14255 or bpro:PMF13cell1_03817 or rob:CK5_28650

4-hydroxyphenylacetate degradation
1. 4-Hydroxy-2-Oxo-Heptandioate Succinate Semialdehyde-Lyase (Pyruvate-Forming), EC 4.1.2.-, 4.1.2.52
   4-Hydroxy-2-ketopimelate <=> Pyruvate + 4-Oxobutanoate  (cytosol)
   Genes: pet:PEIBARAKI_6306

Steroid hormone biosynthesis
1. Estrone 3-sulfate sulfohydrolase, EC 3.1.6.1, 3.1.6.2
   Estrone 3-sulfate + H2O => Estrone + Sulfate + H+  (cytosol)
   Genes: vir:X953_15095

vancomycin resistance I
1. D-Alanine:(R)-Lactate Ligase (Adp-Forming), EC 6.1.2.1
   ATP + D-Alanine + D-Lactate <=> (2R)-2-(D-Alanyloxy)propanoic acid + ADP + Phosphate  (cytosol)
   Genes: psuu:Psuf_054820

4-aminophenol degradation
1. benzene-1,4-diol synthase, EC 3.5.4.-
   p-Aminophenol + H2O + H+ <=> NH3 + Quinol  (cytosol)

Bisphenol degradation
1. 4-Hydroxyphenylacetate Hydrolase, EC 3.1.1.-, 3.1.1.2
   4-Hydroxyphenylacetate + H2O <=> Acetate + Quinol  (cytosol)

iron reduction and absorption
1. RXN-9458.ce
   2 Fe2+ [extracellular] <=> 2 Fe2+ [cytosol]

nitrate reduction I (denitrification)
1. nitrate transport in via nitrite antiport
   Nitrite [extracellular] + Nitrate [extracellular] <=> Nitrate [cytosol] + Nitrite [cytosol]

rubber biosynthesis
1. Farnesyl Diphosphate:Isopentenyl Diphosphate Farnesyl Cistransferase, EC 2.5.1.-
   Isopentenyldiphosphate + Farnesyldiphosphate => trans,trans,cis-Geranylgeranyl diphosphate + PPi + H+  (cytosol)

capsaicin biosynthesis
1. rxn41088_c
   Isobutyryl-CoA + 9 NADPH + 8 H+ + 2 Malonyl-acyl-carrierprotein- <=> (E)-8-methyl-6-nonenoate + 5 H2O + 9 NADP + CoA + 2 ACP  (cytosol)
2. RXN-8926
   3 H2O + H+ + Isobutyryl-CoA + 2 Malonyl-acyl-carrierprotein- <=> 4 O2 + CoA + 2 ACP + (E)-8-methyl-6-nonenoate  (cytosol)

nitrite-dependent anaerobic methane oxidation
1. R09996
   2 NO <=> O2 + N2  (cytosol)

poly(ribitol phosphate) wall teichoic acid biosynthesis I (B. subtilis)
1. Udp-N-Acetyl-D-Mannosamine:N-Acetyl-Beta-D-Glucosaminyldiphosphoundecaprenol Beta-1,4-N-Acetylmannosaminyltransferase, EC 2.4.1.187
   Undecaprenyl diphospho N-acetyl-glucosamine + UDP-N-acetyl-D-mannosamine <=> N-Acetyl-beta-D-mannosaminyl-1,4-N-acetyl-D- glucosaminyldiphosphoundecaprenol + UDP  (cytosol)

L-methionine biosynthesis IV (archaea)
1. rxn41427_c, EC 2.8.1.m
   3 H+ + H2S + L-Aspartate4-semialdehyde + 2 Reduced-ferredoxins <=> H2O + Homocysteine + 2 Oxidized-ferredoxins  (cytosol)

enterobacterial common antigen biosynthesis
1. Udp-N-Acetyl-D-Glucosamine:Undecaprenyl-Phosphate N-Acetyl-D-Glucosamine Phosphotransferase, EC 2.7.8.33
   UDP-N-acetylglucosamine + Undecaprenylphosphate <=> UMP + Undecaprenyl diphospho N-acetyl-glucosamine  (cytosol)

nitrate reduction V (assimilatory)
1. Nitrite reductase (NAD(P)H), EC 1.7.1.4
   4 H+ + Nitrite + 3 NADH-P-OR-NOP <=> 2 H2O + NH3 + 3 NAD(P)+  (cytosol)

L-lysine biosynthesis I
1. L-Aspartate-4-Semialdehyde Hydro-Lyase (Adding Pyruvate And Cyclizing), EC 4.2.1.52
   Pyruvate + L-Aspartate4-semialdehyde => Dihydrodipicolinate + 2 H2O + H+  (cytosol)

oleoresin monoterpene volatiles biosynthesis
1. (-)-Beta-Phellandrene Synthase, EC 4.2.3.52
   Geranyldiphosphate => PPi + H+ + (-)-beta-Phellandrene  (cytosol)